D-alanine biosynthesis in Croceitalea dokdonensis DOKDO 023

Class: Amino-acid biosynthesis. Proteins placed by automatic annotation (unreviewed entries).

Sub-pathway: D-alanine from L-alanine
Step 1 of 1: alanine racemase (EC 5.1.1.1). Genes: I595_1551 (A0A0P7B1N5)
  L-alanine = D-alanine [RHEA:20249]
